Organism: Mus musculus
Source: Rat Genome Database disease ontology annotations
Evidence codes: ISO sequence orthology

Genes annotated directly (1):
- Fto (FTO alpha-ketoglutarate dependent dioxygenase): ISO PMID:19329528

Disease: nuclear senile cataract
A senile cataract that is characterized by opacification of the lens nucleus and caused by changes related to aging.
Identifier: DOID:13963
Synonyms: senile nuclear sclerosis
Parent terms: is a senile cataract
